F775_11989 targets
Aegilops tauschii, PlantRegMap

Method: promoter scan with the factor's binding motif, no further support

Genes with the motif in their promoter (522):
F775_25777, F775_03294, F775_03620, F775_00113, F775_21307, F775_08694, F775_33264, F775_06170, F775_43919, F775_12128, F775_03666, F775_30118, F775_24869, F775_09540, F775_31123, F775_09868, F775_10460, F775_44055, F775_28176, F775_20433, F775_04863, F775_29029, F775_27410, F775_24794, F775_15967,
F775_15245, F775_07442, F775_19033, F775_24565, F775_28077, F775_11523, F775_30865, F775_04558, F775_15318, F775_06058, F775_17858, F775_29055, F775_14489, F775_14965, F775_17665, F775_09638, F775_32547, F775_26310, EPlATAG00000000463, F775_11322, F775_25461, F775_32513, EPlATAG00000000197, F775_19505, F775_18055,
EPlATAG00000001128, F775_31314, F775_29500, F775_16164, F775_18401, F775_13780, F775_06539, F775_20054, EPlATAG00000001221, F775_03098, F775_03495, F775_01008, F775_00583, EPlATAG00000000384, F775_22202, F775_09550, F775_14156, F775_15395, F775_42935, F775_10853, F775_03733, F775_28356, F775_21327, F775_01015, F775_26276,
F775_21614, F775_06744, F775_01134, F775_15066, F775_31024, F775_10854, F775_27298, F775_22902, EPlATAG00000002244, EPlATAG00000002295, F775_20380, F775_05218, F775_52410, F775_42537, F775_19174, F775_18378, F775_26241, F775_31892, F775_11033, F775_42575, F775_17251, F775_43942, F775_22959, F775_28789, F775_14968,
F775_16914, F775_23374, F775_17714, F775_26577, F775_42705, F775_20135, F775_17831, F775_31432, F775_03289, F775_52651, F775_02809, F775_20371, F775_22389, F775_06621, EPlATAG00000000856, F775_52513, F775_28395, F775_21751, F775_28068, F775_27972, F775_18760, F775_12888, F775_33238, F775_13955, F775_15631,
F775_15182, F775_29589, F775_24310, F775_26192, F775_01450, F775_25414, F775_12286, F775_11007, F775_29436, EPlATAG00000000056, F775_25805, F775_30092, F775_17165, F775_12662, F775_26783, F775_15690, F775_20690, F775_23056, EPlATAG00000002333, F775_08280, F775_05150, F775_52201, F775_03931, F775_23355, F775_22044,
F775_18883, F775_10817, F775_05828, F775_05152, F775_15784, F775_14381, F775_28694, F775_03353, F775_16873, F775_19987, F775_01852, F775_52068, F775_25304, F775_21580, F775_18494, F775_26057, F775_18068, F775_12071, F775_11657, F775_21119, F775_04693, F775_30024, F775_31011, F775_52216, F775_16055,
F775_01575, F775_21518, F775_43671, F775_05947, F775_03264, F775_20566, F775_19730, F775_13154, F775_18537, F775_29842, F775_12037, F775_04322, F775_22476, EPlATAG00000000129, F775_03715, F775_04633, F775_43021, F775_25315, F775_15330, F775_43025, F775_23474, F775_14747, F775_06531, F775_19242, F775_14488,
F775_12310, EPlATAG00000001054, F775_42542, F775_19430, F775_05189, F775_20397, F775_30230, F775_16448, F775_27350, F775_01115, F775_15619, F775_05324, F775_17244, EPlATAG00000000827, F775_13228, F775_18253, F775_32013, F775_09521, F775_32186, F775_02777, F775_03982, F775_18241, F775_14009, F775_20023, F775_11031,
F775_17140, F775_43194, F775_29197, F775_31959, F775_10529, F775_27919, F775_27038, F775_33118, F775_13162, F775_23193, F775_11040, F775_23403, F775_27218, F775_52284, F775_30472, F775_10551, F775_19237, F775_17101, F775_24150, F775_17100, F775_19296, F775_18935, EPlATAG00000001334, F775_07819, EPlATAG00000001440,
F775_24080, F775_22875, F775_17091, F775_29583, F775_33042, F775_30057, F775_12201, F775_27239, F775_44059, F775_12965, F775_31098, F775_04977, F775_05034, F775_07178, F775_08837, F775_20582, F775_06837, F775_12577, F775_52466, F775_27408, F775_20552, F775_42810, F775_04830, F775_07014, F775_28264,
F775_29945, F775_15097, F775_20071, F775_08010, F775_09424, F775_02144, F775_14217, F775_22324, F775_20391, F775_43559, F775_31923, F775_00660, F775_15766, F775_24184, F775_23381, F775_14490, F775_28255, F775_20773, F775_10643, F775_29768, F775_16257, F775_15699, F775_19552, F775_25857, F775_12830,
F775_05402, F775_19036, EPlATAG00000000475, F775_29028, F775_11404, F775_14830, F775_17644, F775_01511, F775_15049, F775_23221, F775_19604, F775_07907, F775_31800, F775_20776, F775_19856, F775_04862, F775_31945, F775_23092, F775_33180, F775_52649, F775_28091, F775_29144, F775_08924, F775_18839, F775_26392,
EPlATAG00000001292, F775_20378, F775_27830, F775_04427, F775_01123, F775_22160, F775_26631, F775_20617, F775_21832, F775_16087, F775_42548, F775_31984, F775_17518, F775_29208, F775_05994, F775_31992, F775_28846, F775_05822, F775_28030, F775_32281, F775_18854, F775_22159, F775_20145, F775_17087, F775_30199,
F775_03469, F775_19093, F775_29524, F775_27698, F775_20607, F775_22278, F775_13227, F775_07621, F775_20116, F775_29915, F775_05714, F775_26095, F775_24824, F775_01178, F775_00806, F775_04606, F775_27233, F775_02947, F775_22061, F775_20954, F775_42623, F775_29355, F775_10243, F775_20142, F775_05846,
F775_08598, F775_14314, F775_13964, F775_30593, F775_08382, F775_20536, F775_12788, F775_01925, F775_28799, F775_23349, F775_27333, F775_33134, F775_29141, F775_06040, F775_29444, F775_31216, F775_19575, F775_19009, F775_27049, F775_10400, F775_28239, F775_13820, F775_18801, F775_29855, F775_13877,
F775_19439, F775_24543, F775_42355, F775_31396, F775_17820, F775_10324, F775_22982, F775_08825, F775_42328, F775_00382, F775_28713, F775_14151, F775_02478, F775_12147, F775_04603, F775_03160, F775_27116, F775_26404, F775_25292, F775_27445, F775_06527, F775_43178, F775_26469, F775_06911, F775_27665,
F775_23873, F775_26784, F775_17784, F775_13682, F775_25629, F775_00511, F775_10396, F775_43583, F775_20136, F775_16825, F775_32744, F775_13439, F775_42766, F775_20139, F775_16927, F775_22121, F775_44095, F775_06900, F775_02211, F775_43233, F775_10613, F775_30140, EPlATAG00000001158, F775_30888, F775_32190,
EPlATAG00000002030, F775_13442, F775_14361, F775_13927, F775_18948, F775_20399, F775_12847, F775_16933, F775_12277, F775_31759, F775_08988, F775_24530, F775_16039, F775_07292, F775_23636, F775_26520, F775_18819, F775_15691, F775_42837, F775_09654, F775_28143, F775_01347, F775_31650, F775_14707, F775_23194,
F775_09880, F775_13150, F775_11041, F775_28623, F775_04616, F775_08314, F775_13676, F775_31243, F775_02214, F775_30014, F775_06337, F775_06915, F775_31237, F775_13851, F775_08659, F775_17582, F775_07792, F775_42831, F775_43261, EPlATAG00000001807, F775_23858, F775_52088, F775_25454, F775_13250, F775_29733,
F775_10654, F775_21597, F775_10670, F775_18640, F775_30434, F775_15994, F775_08407, F775_03438, F775_27513, F775_07721, F775_13413, F775_02719, F775_08697, F775_20040, F775_25984, F775_30445, F775_12982, F775_32435, F775_16177, F775_11476, F775_05871, F775_22441
